L-cysteine biosynthesis in Rhizobium gallicum bv. gallicum R602sp

Class: Amino-acid biosynthesis. Proteins placed by automatic annotation (unreviewed entries).

Sub-pathway: L-cysteine from L-serine
Step 1 of 2: serine O-acetyltransferase (EC 2.3.1.30). Genes: cysE (RGR602_CH01791, A0A0B4WZN6)
  L-serine + acetyl-CoA = O-acetyl-L-serine + CoA [RHEA:24560]
